Bacterial secretion system - Chryseobacterium bernardetii
KEGG pathway cben03070
Organism: Chryseobacterium bernardetii (Prokaryotes > Bacteria > Bacteroidota > Chryseobacterium)
Projected from a reference pathway through KEGG orthologs, so not all of it need apply to this organism.
Class: Environmental Information Processing > Membrane transport

[Genes]
* EG339_05755: TolC family protein [K12340]
* EG339_11000: TolC family protein [K12340]
* EG339_14500: TolC family protein [K12340]
* EG339_15545: TolC family protein [K12340]
* EG339_16635: TolC family protein [K12340]
* EG339_19195: TolC family protein [K12340]
* EG339_19485: TolC family protein [K12340]
* EG339_21500: TolC family protein [K12340]
* EG339_22650: TolC family protein [K12340]
* secD (EG339_14765): protein translocase subunit SecD [K12257]
* secE (EG339_02445): preprotein translocase subunit SecE [K03073]
* secG (EG339_10410): preprotein translocase subunit SecG [K03075]
* secY (EG339_07945): preprotein translocase subunit SecY [K03076]
* yajC (EG339_03205): preprotein translocase subunit YajC [K03210]
* yidC (EG339_01950): membrane protein insertase YidC [K03217]
* secA (EG339_05015): preprotein translocase subunit SecA [K03070; EC 7.4.2.8]
* ftsY (EG339_00800): signal recognition particle-docking protein FtsY [K03110]
* EG339_19110: signal recognition particle protein [K03106; EC 3.6.5.4]
* EG339_08380: twin-arginine translocase TatA/TatE family subunit [K03116]
* EG339_19545: preprotein translocase subunit TatC [K03118]
* EG339_10710: Vgr family protein
* EG339_10755: Vgr family protein
* EG339_11560: Vgr family protein
* EG339_12890: Vgr family protein
* EG339_17470: Vgr family protein
* EG339_20975: Vgr family protein
